Organism: Desulfovibrio intestinalis. Proteins placed by automatic annotation (unreviewed entries).

Sub-pathway: D-alanine from L-alanine
Step 1 of 1: alanine racemase (EC 5.1.1.1). Genes: HNQ38_001674 (A0A7W8C365)
  L-alanine = D-alanine [RHEA:20249]

Pathway: D-alanine biosynthesis (amino-acid biosynthesis) in Desulfovibrio intestinalis.
